# RNA biosynthesis > transcriptional regulation > transcription factor (GRAS)

Organism: Secale cereale
Source: MapMan bin assignment (PLAZA 5.0)

Genes assigned to this bin (67):
GWHGASIY000275, GWHGASIY002759, GWHGASIY003961, GWHGASIY004156, GWHGASIY006336, GWHGASIY006961, GWHGASIY007514, GWHGASIY007549, GWHGASIY007696, GWHGASIY007698, GWHGASIY007749, GWHGASIY007879, GWHGASIY007882, GWHGASIY008831, GWHGASIY008885, GWHGASIY008928, GWHGASIY009724, GWHGASIY010125, GWHGASIY010799, GWHGASIY011466, GWHGASIY011467, GWHGASIY011468, GWHGASIY013351, GWHGASIY015345, GWHGASIY016614,
GWHGASIY016932, GWHGASIY016933, GWHGASIY017084, GWHGASIY018341, GWHGASIY018444, GWHGASIY019214, GWHGASIY019378, GWHGASIY019435, GWHGASIY019518, GWHGASIY019521, GWHGASIY019522, GWHGASIY019523, GWHGASIY019524, GWHGASIY019525, GWHGASIY019526, GWHGASIY019531, GWHGASIY021054, GWHGASIY021526, GWHGASIY022762, GWHGASIY023289, GWHGASIY024793, GWHGASIY025372, GWHGASIY025413, GWHGASIY025455, GWHGASIY027506,
GWHGASIY028581, GWHGASIY029539, GWHGASIY029557, GWHGASIY030218, GWHGASIY030306, GWHGASIY030624, GWHGASIY031563, GWHGASIY032478, GWHGASIY034773, GWHGASIY036160, GWHGASIY036161, GWHGASIY036646, GWHGASIY037947, GWHGASIY038457, GWHGASIY040262, GWHGASIY043191, GWHGASIY043208

Identifier: 15.5.12
Parent bin: RNA biosynthesis > transcriptional regulation
